Organism: Microcella alkaliphila. Proteins placed by automatic annotation (unreviewed entries).

Sub-pathway: AMP from IMP
Step 1 of 2: adenylosuccinate synthase (EC 6.3.4.4). Genes: purA (EV140_1447, A0A4Q7TNM0)
  IMP + L-aspartate + GTP = N(6)-(1,2-dicarboxyethyl)-AMP + GDP + phosphate + 2 H(+) [RHEA:15753]

Pathway: AMP biosynthesis via de novo pathway (purine metabolism) in Microcella alkaliphila.
